Protein modification > targeting peptide maturation > endomembrane system > SPC endoplasmic signal peptidase complex
Triticum turgidum, MapMan bin assignment (PLAZA 5.0)

Identifier: 18.11.1.1
Parent bin: Protein modification > targeting peptide maturation > endomembrane system
Child terms with annotated genes: Protein modification > targeting peptide maturation > endomembrane system > SPC endoplasmic signal peptidase complex > catalytic component SEC11 (5); Protein modification > targeting peptide maturation > endomembrane system > SPC endoplasmic signal peptidase complex > component SPCs1 (2); Protein modification > targeting peptide maturation > endomembrane system > SPC endoplasmic signal peptidase complex > component SPCs2 (2); Protein modification > targeting peptide maturation > endomembrane system > SPC endoplasmic signal peptidase complex > component SPCs3 (3)

Protein modification > targeting peptide maturation > endomembrane system > SPC endoplasmic signal peptidase complex > catalytic component SEC11 (5):
TRITD1Av1G149230, TRITD6Bv1G194130, TRITD5Av1G224620, TRITD1Bv1G141150, TRITD6Av1G199950

Protein modification > targeting peptide maturation > endomembrane system > SPC endoplasmic signal peptidase complex > component SPCs1 (2):
TRITD3Av1G215620, TRITD3Bv1G200930

Protein modification > targeting peptide maturation > endomembrane system > SPC endoplasmic signal peptidase complex > component SPCs2 (2):
TRITD2Av1G192000, TRITD2Bv1G158060

Protein modification > targeting peptide maturation > endomembrane system > SPC endoplasmic signal peptidase complex > component SPCs3 (3):
TRITD5Bv1G185960, TRITD3Bv1G011060, TRITD3Av1G009420
